FMN biosynthesis in Liquorilactobacillus capillatus DSM 19910

Class: Cofactor biosynthesis. Proteins placed by automatic annotation (unreviewed entries).

Sub-pathway: FMN from riboflavin (ATP route)
Step 1 of 1: riboflavin kinase (EC 2.7.1.26); FAD synthase (EC 2.7.7.2). Genes: FC81_GL001431 (A0A0R1M0Y3)
  riboflavin + ATP = FMN + ADP + H(+) [RHEA:14357]
  FMN + ATP + H(+) = FAD + diphosphate [RHEA:17237]
